A KEGG organism pathway
Organism: Corynebacterium suedekumii (Prokaryotes > Bacteria > Actinomycetota > Corynebacterium)
Derived from the reference map by orthology, which does not show that the pathway is active here.
Only part of this genome's gene assignments is listed here.

Reaction sequence 1
(1) Dimethylallyl diphosphate + Isopentenyl diphosphate => Geranyl diphosphate. Dimethylallyl diphosphate + Isopentenyl diphosphate <=> Diphosphate + Geranyl diphosphate (R01658, EC 2.5.1.1). Catalysed by geranylgeranyl diphosphate synthase, type I: QP029_06835.
(2) Geranyl diphosphate + Isopentenyl diphosphate => trans,trans-Farnesyl diphosphate. Geranyl diphosphate + Isopentenyl diphosphate <=> Diphosphate + trans,trans-Farnesyl diphosphate (R02003, EC 2.5.1.10). Catalysed by geranylgeranyl diphosphate synthase, type I: QP029_06835.
(3) trans,trans-Farnesyl diphosphate + Isopentenyl diphosphate => Geranylgeranyl diphosphate. trans,trans-Farnesyl diphosphate + Isopentenyl diphosphate <=> Diphosphate + Geranylgeranyl diphosphate (R02061, EC 2.5.1.29). Catalysed by geranylgeranyl diphosphate synthase, type I: QP029_06835.

Reaction sequence 2 (genes listed for only part of it)
(1) D-Glyceraldehyde 3-phosphate + Pyruvate <=> 1-Deoxy-D-xylulose 5-phosphate. Pyruvate + D-Glyceraldehyde 3-phosphate <=> 1-Deoxy-D-xylulose 5-phosphate + CO2 (R05636, EC 2.2.1.7). Catalysed by 1-deoxy-D-xylulose-5-phosphate synthase: dxs (QP029_11865).
(2) 1-Deoxy-D-xylulose 5-phosphate => 2-C-Methyl-D-erythritol 4-phosphate. Reaction R05688.
(3) 2-C-Methyl-D-erythritol 4-phosphate => 4-(Cytidine 5'-diphospho)-2-C-methyl-D-erythritol. 2-C-Methyl-D-erythritol 4-phosphate + CTP <=> 4-(Cytidine 5'-diphospho)-2-C-methyl-D-erythritol + Diphosphate (R05633, EC 2.7.7.60). Catalysed by 2-C-methyl-D-erythritol 4-phosphate cytidylyltransferase: ispD (QP029_01975).
(4) 4-(Cytidine 5'-diphospho)-2-C-methyl-D-erythritol => 2-Phospho-4-(cytidine 5'-diphospho)-2-C-methyl-D-erythritol. Reaction R05634.
(5) 2-Phospho-4-(cytidine 5'-diphospho)-2-C-methyl-D-erythritol => 2-C-Methyl-D-erythritol 2,4-cyclodiphosphate. 2-Phospho-4-(cytidine 5'-diphospho)-2-C-methyl-D-erythritol <=> 2-C-Methyl-D-erythritol 2,4-cyclodiphosphate + CMP (R05637, EC 4.6.1.12). Catalysed by 2-C-methyl-D-erythritol 2,4-cyclodiphosphate synthase: ispF (QP029_01970).
(6) 2-C-Methyl-D-erythritol 2,4-cyclodiphosphate => 1-Hydroxy-2-methyl-2-butenyl 4-diphosphate. 2-C-Methyl-D-erythritol 2,4-cyclodiphosphate + 2 Reduced ferredoxin <=> 1-Hydroxy-2-methyl-2-butenyl 4-diphosphate + H2O + 2 Oxidized ferredoxin (R08689, EC 1.17.7.1). Catalysed by (E)-4-hydroxy-3-methylbut-2-enyl-diphosphate synthase: ispG (QP029_12480). Alternatively: 1-Hydroxy-2-methyl-2-butenyl 4-diphosphate + H2O + Oxidized flavodoxin <=> 2-C-Methyl-D-erythritol 2,4-cyclodiphosphate + Reduced flavodoxin (R10859, EC 1.17.7.3). Catalysed by (E)-4-hydroxy-3-methylbut-2-enyl-diphosphate synthase: ispG.
(7) 1-Hydroxy-2-methyl-2-butenyl 4-diphosphate => Isopentenyl diphosphate. Reaction R05884.
(8) Isopentenyl diphosphate <=> Dimethylallyl diphosphate (R01123, EC 5.3.3.2). Catalysed by isopentenyl-diphosphate Delta-isomerase: idi (QP029_14025).

Further reactions
- Acetyl-CoA <=> Acetoacetyl-CoA. 2 Acetyl-CoA <=> CoA + Acetoacetyl-CoA (R00238, EC 2.3.1.9). Catalysed by acetyl-CoA C-acetyltransferase: QP029_00305.
- trans,trans-Farnesyl diphosphate => di-trans,poly-cis-Undecaprenyl diphosphate. trans,trans-Farnesyl diphosphate + 8 Isopentenyl diphosphate <=> di-trans,poly-cis-Undecaprenyl diphosphate + 8 Diphosphate (R06447, EC 2.5.1.31). Catalysed by undecaprenyl diphosphate synthase: QP029_13920.

The pathway described above: Terpenoid backbone biosynthesis - Corynebacterium suedekumii
KEGG pathway csue00900
Class: Metabolism > Metabolism of terpenoids and polyketides

Terpenoids, also known as isoprenoids, are a large class of natural products consisting of isoprene (C5) units. There are two biosynthetic pathways, the mevalonate pathway and the non-mevalonate pathway or the MEP/DOXP pathway, for the terpenoid building blocks: isopentenyl diphosphate (IPP) and dimethylallyl diphosphate (DMAPP). The action of prenyltransferases then generates higher-order building blocks: geranyl diphosphate (GPP), farsenyl diphosphate (FPP), and geranylgeranyl diphosphate (GGPP), which are the precursors of monoterpenoids (C10), sesquiterpenoids (C15), and diterpenoids (C20), respectively. Condensation of these building blocks gives rise to the precursors of sterols (C30) and carotenoids (C40). The MEP/DOXP pathway is absent in higher animals and fungi, but in green plants the MEP/DOXP and mevalonate pathways co-exist in separate cellular compartments. The MEP/DOXP pathway, operating in the plastids, is responsible for the formation of essential oil monoterpenes and linalyl acetate, some sesquiterpenes, diterpenes, and carotenoids and phytol. The mevalonate pathway, operating in the cytosol, gives rise to triterpenes, sterols, and most sesquiterpenes.

Modules complete in this genome
- C10-C20 isoprenoid biosynthesis, bacteria (M00364)
- C10-C20 isoprenoid biosynthesis, archaea (M00365)
